# Selenocompound metabolism - Paracoccus marcusii
KEGG pathway pmau00450
Organism: Paracoccus marcusii (Prokaryotes > Bacteria > Alphaproteobacteria > Paracoccus)
The steps and any description are KEGG's general ones. This genome's genes are matched to them by orthology.
Class: Metabolism > Metabolism of other amino acids

[Reactions]
  L-Selenocysteine => L-Alanine + Hydrogen selenide. L-Selenocysteine + Reduced acceptor <=> Hydrogen selenide + L-Alanine + Acceptor (R03599, EC 4.4.1.16). Catalysed by cysteine desulfurase / selenocysteine lyase: sufS_2 (CP157_02123).
  Hydrogen selenide => Selenophosphoric acid. ATP + Hydrogen selenide + H2O <=> AMP + Selenophosphoric acid + Orthophosphate (R03595, EC 2.7.9.3). Catalysed by selenide, water dikinase: selD (CP157_01625).
  L-Seryl-tRNA(Sec) + Selenophosphoric acid => L-Selenocysteinyl-tRNA(Sec). L-Seryl-tRNA(Sec) + Selenophosphoric acid <=> L-Selenocysteinyl-tRNA(Sec) + Orthophosphate (R08219, EC 2.9.1.1). Catalysed by L-seryl-tRNA(Ser) seleniumtransferase: selA (CP157_03457).
  Selenate => Adenylyl selenate. ATP + Selenate <=> Diphosphate + Adenylyl selenate (R04929, EC 2.7.7.4). Catalysed by sulfate adenylyltransferase: sat_cysC (CP157_01608).
  L-Selenocystathionine => Selenohomocysteine. L-Selenocystathionine + H2O <=> Selenohomocysteine + Ammonia + Pyruvate (R04941, EC 4.4.1.13). Catalysed by cysteine-S-conjugate beta-lyase: patB (CP157_02731).
  Selenohomocysteine => L-Selenomethionine. Selenohomocysteine + 5-Methyltetrahydropteroyltri-L-glutamate <=> L-Selenomethionine + Tetrahydropteroyltri-L-glutamate (R09365, EC 2.1.1.13). Catalysed by 5-methyltetrahydrofolate--homocysteine methyltransferase: metH_1 (CP157_01443), metH_2 (CP157_01444), metH_3 (CP157_02602).
  L-Selenomethionine => Selenomethionyl-tRNA(Met). ATP + L-Selenomethionine + tRNA(Met) <=> AMP + Diphosphate + Selenomethionyl-tRNA(Met) (R04773, EC 6.1.1.10). Catalysed by methionyl-tRNA synthetase: metG (CP157_02498).
  Selenite => Hydrogen selenide. Hydrogen selenide + 3 NADP+ + 3 H2O <=> Selenite + 3 NADPH + 5 H+ (R03596, EC 1.8.1.9). Catalysed by thioredoxin reductase (NADPH): trxB_1 (CP157_01606), trxB_2 (CP157_03136).
  Methylselenic acid => Methaneselenol. 2 NADPH + 2 H+ + Methylselenic acid <=> 2 NADP+ + 2 H2O + Methaneselenol (R09372, EC 1.8.1.9). Catalysed by thioredoxin reductase (NADPH): trxB_1, trxB_2.
